Complex: Predicted complex ATP1B1-MAIP1-NDRG3
Organism: Homo sapiens
Complex Portal accession: CPX-11138

Components:
- ATP1B1 (Sodium/potassium-transporting ATPase subunit beta-1, UniProt P05026)
- MAIP1 (m-AAA protease-interacting protein 1, mitochondrial, UniProt Q8WWC4)
- NDRG3 (Protein NDRG3, UniProt Q9UGV2)

hu.MAP: huMAP3_07108.1
Evidence: machine learning method evidence used in automatic assertion (ECO:0008004)